EMBL GEMs Desulfovibrio alcoholivorans DSM 5433: Aromatic Acid Breakdown
Organism: Desulfovibrio alcoholivorans DSM 5433
3 reactions and 2 genes.
The model file names no subsystems; reactions are grouped by the subsystem or pathway that their identifiers have in BiGG, VMH, KEGG or MetaCyc, so a group may be only a fragment of its pathway.

1. HPA permease
   H+ [periplasm] + 3 Hydroxyphenylacetic acid [periplasm] → H+ [cytosol] + 3 Hydroxyphenylacetic acid [cytosol]
   Genes: WP_084158930.1

2. HPA monooxygenase, EC 1.14.14.9
   H+ + NADH + O2 + 3 Hydroxyphenylacetic acid → H2O + NAD+ + 3-4-Dihydroxyphenylacetate  (cytosol)

3. Phenylacetic acid transport via outer membrane porin
   Phenylacetic acid [extracellular space] ⇌ Phenylacetic acid [periplasm]
   Genes: WP_052360293.1